EMBL GEMs Stenotrophomonas acidaminiphila ZAC14D2 NAIMI4 2: Lipopolysaccharide Biosynthesis / Recycling
Organism: Stenotrophomonas acidaminiphila ZAC14D2 NAIMI4 2
21 reactions and 16 genes.
The model file names no subsystems; reactions are grouped by the subsystem or pathway that their identifiers have in BiGG, VMH, KEGG or MetaCyc, so a group may be only a fragment of its pathway.

reaction | equation | compartment | EC | gene rule | PMID
3-deoxy -D-manno-octulosonic -acid 8-phosphate synthase | D-Arabinose 5-phosphate + H2O + Phosphoenolpyruvate -> 3-Deoxy-D-manno-octulosonate 8-phosphate + Phosphate | cytosol | 2.5.1.55 | WP_054664745.1 | -
3-deoxy-manno-octulosonate-8-phosphatase | H2O + 3-Deoxy-D-manno-octulosonate 8-phosphate -> 3-Deoxy-D-manno-2-octulosonate + Phosphate | cytosol | 3.1.3.45 | F0P95_RS08365 | -
3-deoxy-manno-octulosonate cytidylyltransferase | CTP + 3-Deoxy-D-manno-2-octulosonate -> CMP-3-deoxy-D-manno-octulosonate + Diphosphate | cytosol | 2.7.7.38 | WP_054664914.1 | -
3-deoxy-D-manno-octulosonic acid transferase | CMP-3-deoxy-D-manno-octulosonate + 2,3,2'3'-Tetrakis(beta-hydroxymyristoyl)-D-glucosaminyl-1,6-beta-D-glucosamine 1,4'-bisphosphate -> CMP + H+ + KDO-lipid IV(A) | cytosol | 2.4.99.12 | WP_054663150.1 | -
3-deoxy-D-manno-octulosonic acid transferase | CMP-3-deoxy-D-manno-octulosonate + KDO-lipid IV(A) -> CMP + H+ + KDO(2)-lipid IV(A) | cytosol | 2.4.99.13 | WP_054663150.1 | -
Endotoxin Synthesis (lauroyl transferase) | Dodecanoyl-ACP (n-C12:0ACP) + KDO(2)-lipid IV(A) -> Acyl carrier protein + KDO(2)-lipid IV(A) with laurate | cytosol | 2.3.1.241 | WP_054663147.1 | -
UDP-N-acetylglucosamine acyltransferase | (R)-3-Hydroxytetradecanoyl-[acyl-carrier protein] + UDP-N-acetyl-D-glucosamine <-> Acyl carrier protein + UDP-3-O-(3-hydroxytetradecanoyl)-N-acetylglucosamine | cytosol | 2.3.1.129 | WP_054666839.1 or (acpP and WP_054666839.1) | -
UDP-3-O-acetylglucosamine deacetylase | H2O + UDP-3-O-(3-hydroxytetradecanoyl)-N-acetylglucosamine -> Acetate + UDP-3-O-(3-hydroxytetradecanoyl)-D-glucosamine | cytosol | 3.5.1.108 | WP_054667595.1 | -
UDP-3-O-(3-hydroxymyristoyl)glucosamine acyltransferase | (R)-3-Hydroxytetradecanoyl-[acyl-carrier protein] + UDP-3-O-(3-hydroxytetradecanoyl)-D-glucosamine -> Acyl carrier protein + H+ + UDP-2,3-bis(3-hydroxytetradecanoyl)glucosamine | cytosol | 2.3.1.191 | WP_054666835.1 | -
Lipid A disaccaride synthase | 2,3-Bis(3-hydroxytetradecanoyl)-beta-D-glucosaminyl 1-phosphate + UDP-2,3-bis(3-hydroxytetradecanoyl)glucosamine -> H+ + Lipid A Disaccharide + UDP | cytosol | 2.4.1.182 | WP_054666841.1 | -
Tetraacyldisaccharide 4'kinase | ATP + Lipid A Disaccharide -> ADP + H+ + 2,3,2'3'-Tetrakis(beta-hydroxymyristoyl)-D-glucosaminyl-1,6-beta-D-glucosamine 1,4'-bisphosphate | cytosol | 2.7.1.130 | WP_054664912.1 | -
UDP-sugar hydrolase | H2O + UDP-2,3-bis(3-hydroxytetradecanoyl)glucosamine -> 2 H+ + 2,3-Bis(3-hydroxytetradecanoyl)-beta-D-glucosaminyl 1-phosphate + UMP | cytosol | 3.6.1.54 | WP_054668601.1 or WP_082394144.1 | -
Endotoxin Synthesis (myristoyl transferase) | KDO(2)-lipid IV(A) with laurate + Myristoyl-ACP (n-C14:0ACP) -> Acyl carrier protein + KDO(2)-lipid (A) | cytosol | 2.3.1.243 | - | -
Lipid A transport via ABC system (periplasm) | ATP [cytosol] + H2O [cytosol] + KDO(2)-lipid (A) [cytosol] -> ADP [cytosol] + H+ [cytosol] + Phosphate [cytosol] + KDO(2)-lipid (A) [periplasm] | several | - | WP_054664910.1 or WP_054666609.1 | -
Phosphoethanolamine transferase (c-C16:1) | KDO(2)-lipid (A) + Phosphatidylethanolamine (dihexadec-9enoyl, n-C16:1) -> 1,2-Diacyl-sn-glycerol (dihexadec-9-enoyl, n-C16:1) + Phosphoethanolamine KDO(2)-lipid (A) | periplasm | - | WP_054666981.1 | -
Phosphoethanolamine lipid A transport via ABC system (periplasm to extracellular) | ATP [cytosol] + H2O [cytosol] + Phosphoethanolamine KDO(2)-lipid (A) [periplasm] -> ADP [cytosol] + H+ [cytosol] + Phosphate [cytosol] + Phosphoethanolamine KDO(2)-lipid (A) [extracellular space] | several | - | - | -
Phosphoethanolamine transferase (c-C16:1) | KDO(2)-lipid (A) + Phosphatidylethanolamine (dioctadec-11-enoyl, n-C18:1) -> 1,2-Diacyl-sn-glycerol (dioctadec-11-enoyl, n-C18:1) + Phosphoethanolamine KDO(2)-lipid (A) | periplasm | - | WP_054666981.1 | -
Endotoxin Synthesis (palmitoleoyl ACP) | Cis-hexadec-9-enoyl-[acyl-carrier protein] (n-C16:1) + KDO(2)-lipid IV(A) -> Acyl carrier protein + KDO(2)-lipid IV(A) with palmitoleoyl | cytosol | - | WP_054663147.1 | -
Endotoxin Synthesis (myristoyl transferase) | KDO(2)-lipid IV(A) with palmitoleoyl + Myristoyl-ACP (n-C14:0ACP) -> Acyl carrier protein + Cold adapted KDO(2)-lipid (A) | cytosol | - | - | -
Lipid (cold) A transport via ABC system (periplasm) | ATP [cytosol] + H2O [cytosol] + Cold adapted KDO(2)-lipid (A) [cytosol] -> ADP [cytosol] + H+ [cytosol] + Phosphate [cytosol] + Cold adapted KDO(2)-lipid (A) [periplasm] | several | - | WP_054664910.1 | -
Cold lipid A transport via vector (periplasm to extracellular) | Cold adapted KDO(2)-lipid (A) [periplasm] -> Cold adapted KDO(2)-lipid (A) [extracellular space] | several | - | - | -

Genes: WP_054663147.1, WP_054664914.1, F0P95_RS08365, WP_054664745.1, WP_054664910.1, WP_054666609.1, WP_054666841.1, WP_054663150.1, WP_054666981.1, WP_054664912.1, WP_054666835.1, WP_054666839.1, acpP, WP_054667595.1, WP_054668601.1, WP_082394144.1